# Phenylalanine metabolism - Dokdonia donghaensis
KEGG pathway ddo00360
Organism: Dokdonia donghaensis (Prokaryotes > Bacteria > Bacteroidota > Dokdonia)
Genes are placed on KEGG's reference pathway by orthology. The organism may not use every step.
Class: Metabolism > Amino acid metabolism

Phenylacetate degradation, phenylaxetate => acetyl-CoA/succinyl-CoA (module M00878, partly present):
1) Phenylacetic acid => Phenylacetyl-CoA. Reaction R02539. No gene is listed for this step.
2) Phenylacetyl-CoA => 2-(1,2-Epoxy-1,2-dihydrophenyl)acetyl-CoA. Phenylacetyl-CoA + Oxygen + NADPH + H+ <=> 2-(1,2-Epoxy-1,2-dihydrophenyl)acetyl-CoA + H2O + NADP+ (R09838, EC 1.14.13.149). Catalysed by ring-1,2-phenylacetyl-CoA epoxidase subunit PaaA: paaA (I597_1104); ring-1,2-phenylacetyl-CoA epoxidase subunit PaaB: paaB (I597_1105); ring-1,2-phenylacetyl-CoA epoxidase subunit PaaC: paaC (I597_1106); ring-1,2-phenylacetyl-CoA epoxidase subunit PaaD: paaD (I597_1107); ring-1,2-phenylacetyl-CoA epoxidase subunit PaaE: paaE_1 (I597_0666), paaE_2 (I597_1103).
3) 2-(1,2-Epoxy-1,2-dihydrophenyl)acetyl-CoA <=> 2-Oxepin-2(3H)-ylideneacetyl-CoA (R09837, EC 5.3.3.18). Catalysed by 2-(1,2-epoxy-1,2-dihydrophenyl)acetyl-CoA isomerase: paaG (I597_1108).
4) 2-Oxepin-2(3H)-ylideneacetyl-CoA => 3-Oxo-5,6-dehydrosuberyl-CoA semialdehyde. 2-Oxepin-2(3H)-ylideneacetyl-CoA + H2O <=> 3-Oxo-5,6-dehydrosuberyl-CoA semialdehyde (R09836, EC 3.3.2.12). Catalysed by oxepin-CoA hydrolase / 3-oxo-5,6-dehydrosuberyl-CoA semialdehyde dehydrogenase: paaZ (I597_1114).
5) 3-Oxo-5,6-dehydrosuberyl-CoA semialdehyde => 3-Oxo-5,6-dehydrosuberyl-CoA. 3-Oxo-5,6-dehydrosuberyl-CoA semialdehyde + NADP+ + H2O <=> 3-Oxo-5,6-dehydrosuberyl-CoA + NADPH + H+ (R09820, EC 1.2.1.91). Catalysed by oxepin-CoA hydrolase / 3-oxo-5,6-dehydrosuberyl-CoA semialdehyde dehydrogenase: paaZ.
6) 3-Oxo-5,6-dehydrosuberyl-CoA => 5-Carboxy-2-pentenoyl-CoA. 3-Oxo-5,6-dehydrosuberyl-CoA + CoA <=> 5-Carboxy-2-pentenoyl-CoA + Acetyl-CoA (R09839, EC 2.3.1.223). Catalysed by 2-(1,2-epoxy-1,2-dihydrophenyl)acetyl-CoA isomerase: paaG.
7) 5-Carboxy-2-pentenoyl-CoA => (3S)-3-Hydroxyadipyl-CoA. Reaction R06942. No gene is listed for this step.
8) (3S)-3-Hydroxyadipyl-CoA => 3-Oxoadipyl-CoA. (3S)-3-Hydroxyadipyl-CoA + NAD+ <=> 3-Oxoadipyl-CoA + NADH + H+ (R06941, EC 1.1.1.157). Catalysed by 3-hydroxybutyryl-CoA dehydrogenase: paaH (I597_1110), mmgB (I597_2733).
9) 3-Oxoadipyl-CoA => Succinyl-CoA. Reaction R00829. No gene is listed for this step.

Further reactions:
* Phenylacetyl-CoA => Phenylacetic acid. Phenylacetyl-CoA + H2O <=> Phenylacetic acid + CoA (R09840, EC 3.1.2.-). Catalysed by acyl-CoA thioesterase: paaI (I597_1111).
* Phenylpyruvate <=> L-Phenylalanine. L-Phenylalanine + 2-Oxoglutarate <=> Phenylpyruvate + L-Glutamate (R00694, EC 2.6.1.1, 2.6.1.9). Catalysed by aspartate aminotransferase: I597_1301, aspC (I597_2873); histidinol-phosphate aminotransferase: hisC (I597_1996).
* D-Phenylalanine => Phenylpyruvate. D-Phenylalanine + H2O + Quinone <=> Phenylpyruvate + Ammonia + Hydroquinone (R01374, EC 1.4.5.1). Catalysed by D-amino-acid dehydrogenase: dadA (I597_0358).
* Phenylpyruvate => 2-Hydroxyphenylacetate. Phenylpyruvate + Oxygen <=> 2-Hydroxyphenylacetate + CO2 (R01372, EC 1.13.11.27). Catalysed by 4-hydroxyphenylpyruvate dioxygenase: hpd (I597_0355).
* 2-Phenylacetamide => Phenylacetic acid. 2-Phenylacetamide + H2O <=> Phenylacetic acid + Ammonia (R02540, EC 3.5.1.4). Catalysed by amidase: gatA (I597_1395).
* L-Phenylalanine => 2-Phenylacetamide. L-Phenylalanine + Oxygen <=> 2-Phenylacetamide + CO2 (R00698, EC 1.11.1.21). Catalysed by catalase-peroxidase: katG (I597_0431).
* L-Phenylalanine => L-Tyrosine. Tetrahydrobiopterin + L-Phenylalanine + Oxygen <=> Dihydrobiopterin + L-Tyrosine + H2O (R01795, EC 1.14.16.1). Catalysed by phenylalanine-4-hydroxylase: phhA (I597_1100).
